MapMan bin: Protein modification > phosphorylation > bifunctional cGMP-dependent protein kinase and phosphatase (PKG)
Species: Hordeum vulgare
Database: MapMan bin assignment (PLAZA 5.0)
Identifier: 18.4.23
Parent bin: Protein modification > phosphorylation

Genes assigned to this bin (1):
- Horvu_MOREX_6H01G264100
